Pentose phosphate pathway in Mesobacillus jeotgali SBJS01

Genome GCF_014856545.2 (Bacilli); 8 of 8 orthologous groups present.

- Zwf, Glucose-6-phosphate dehydrogenase (COG0364; EC 1.1.1.49): FOF60_RS16620 (WP_192470696.1, 499 aa)
- Pgl, 6-phosphogluconolactonase (COG0363; EC 3.1.1.31): FOF60_RS21380 (WP_192470031.1, 241 aa)
- Gnd, 6-phosphogluconate dehydrogenase (COG0362; EC 1.1.1.44): FOF60_RS16640 (WP_192470700.1, 469 aa)
- Rpe, Ribulose-5-phosphate 3-epimerase (COG0036; EC 5.1.3.1): FOF60_RS08525 (WP_192470303.1, 214 aa)
- RpiA, Ribose 5-phosphate isomerase A (COG0120; EC 5.3.1.6): FOF60_RS10055 (WP_192471357.1, 221 aa)
- RpiB, Ribose 5-phosphate isomerase B (COG0698; EC 5.3.1.6): FOF60_RS23335 (WP_167831099.1, 146 aa)
- TktA, Transketolase (COG0021; EC 2.2.1.1): FOF60_RS09640 (WP_192471282.1, 669 aa)
- TalB, Transaldolase (COG0176; EC 2.2.1.2): FOF60_RS23425 (WP_192471833.1, 215 aa)
